A KEGG organism pathway
Organism: Macrosteles quadrilineatus (aster leafhopper) (Eukaryotes > Animals > Insects > other Insecta)
Projected from a reference pathway through KEGG orthologs, so not all of it need apply to this organism.

Reaction sequence 1:
(1) L-Methionine => S-Adenosyl-L-methionine. Orthophosphate + Diphosphate + S-Adenosyl-L-methionine <=> ATP + L-Methionine + H2O (R00177, EC 2.5.1.6). Catalysed by S-adenosylmethionine synthetase: 128987361, Sam-S (128990176), 129001340, 129004637.
(2) S-Adenosyl-L-methionine => S-Adenosyl-L-homocysteine. S-Adenosyl-L-methionine + DNA cytosine <=> S-Adenosyl-L-homocysteine + 5-Methylcytosine in DNA (R04858, EC 2.1.1.37). Catalysed by DNA (cytosine-5)-methyltransferase 1: 128999845.
(3) S-Adenosyl-L-homocysteine => L-Homocysteine. S-Adenosyl-L-homocysteine + H2O <=> Adenosine + L-Homocysteine (R00192, EC 3.13.2.1). Catalysed by adenosylhomocysteinase: AhcyL1 (128997743), 129001478, 129004703.
(4) L-Serine + L-Homocysteine => L-Cystathionine. L-Serine + L-Homocysteine <=> L-Cystathionine + H2O (R01290, EC 4.2.1.22). Catalysed by cystathionine beta-synthase: 128983033.

Reaction sequence 2 (genes listed for only part of it):
(1) L-Methionine => S-Adenosyl-L-methionine. Reaction R00177 (128987361, Sam-S, 129001340, 129004637), as in step 1 of reaction sequence 1.
(2) S-Adenosyl-L-methionine => S-Adenosylmethioninamine. S-Adenosyl-L-methionine + H+ <=> S-Adenosylmethioninamine + CO2 (R00178, EC 4.1.1.50). Catalysed by S-adenosylmethionine decarboxylase: SamDC (128990439).
(3) S-Adenosylmethioninamine => 5'-Methylthioadenosine. S-Adenosylmethioninamine + Putrescine <=> 5'-Methylthioadenosine + Spermidine (R01920, EC 2.5.1.16). Catalysed by spermidine synthase: SpdS (128991145).
(4) 5'-Methylthioadenosine => 5-Methylthio-D-ribose. Reaction R01401. No gene is listed for this step.
(5) 5-Methylthio-D-ribose => S-Methyl-5-thio-D-ribose 1-phosphate. Reaction R04143. No gene is listed for this step.
* Alternative to steps 4-5: 5'-Methylthioadenosine => S-Methyl-5-thio-D-ribose 1-phosphate. 5'-Methylthioadenosine + Orthophosphate <=> Adenine + S-Methyl-5-thio-D-ribose 1-phosphate (R01402, EC 2.4.2.28). Catalysed by 5'-methylthioadenosine phosphorylase: 128996658.
(6) S-Methyl-5-thio-D-ribose 1-phosphate <=> S-Methyl-5-thio-D-ribulose 1-phosphate (R04420, EC 5.3.1.23). Catalysed by methylthioribose-1-phosphate isomerase: 128997997.
(7) S-Methyl-5-thio-D-ribulose 1-phosphate => 2,3-Diketo-5-methylthiopentyl-1-phosphate. S-Methyl-5-thio-D-ribulose 1-phosphate <=> 2,3-Diketo-5-methylthiopentyl-1-phosphate + H2O (R07392, EC 4.2.1.109). Catalysed by methylthioribulose-1-phosphate dehydratase: 128991943, 128991964.
(8) 2,3-Diketo-5-methylthiopentyl-1-phosphate => 2-Hydroxy-3-keto-5-methylthiopentenyl-1-phosphate. Reaction R07393. No gene is listed for this step.
(9) 2-Hydroxy-3-keto-5-methylthiopentenyl-1-phosphate => 1,2-Dihydroxy-5-(methylthio)pent-1-en-3-one. Reaction R07394. No gene is listed for this step.
(10) 1,2-Dihydroxy-5-(methylthio)pent-1-en-3-one => 4-Methylthio-2-oxobutanoic acid. 1,2-Dihydroxy-5-(methylthio)pent-1-en-3-one + Oxygen <=> 4-Methylthio-2-oxobutanoic acid + Formate (R07364, EC 1.13.11.54). Catalysed by 1,2-dihydroxy-3-keto-5-methylthiopentene dioxygenase: 128990244, 128990254.
(11) 4-Methylthio-2-oxobutanoic acid => L-Methionine. 4-Methylthio-2-oxobutanoic acid + L-Glutamate <=> L-Methionine + 2-Oxoglutarate (R07396, EC 2.6.1.5). Catalysed by tyrosine aminotransferase: 129000408, 129000410.

Further reactions:
* L-Cystathionine => L-Homocysteine. L-Cystathionine + H2O <=> L-Homocysteine + Ammonia + Pyruvate (R01286, EC 4.4.1.13). Catalysed by kynurenine---oxoglutarate transaminase / cysteine-S-conjugate beta-lyase / glutamine---phenylpyruvate transaminase: Kyat (128993634).
* L-Cystathionine <=> L-Cysteine. L-Cystathionine + H2O <=> L-Cysteine + Ammonia + 2-Oxobutanoate (R01001, EC 4.4.1.1). Catalysed by cystathionine gamma-lyase: 128995420, 129005454.
* S-Adenosylmethioninamine => 5'-Methylthioadenosine. S-Adenosylmethioninamine + Spermidine <=> 5'-Methylthioadenosine + Spermine (R02869, EC 2.5.1.22). Catalysed by spermine synthase: 128985499, 128985500, 128986359, 128986955.
* 1,2-Dihydroxy-5-(methylthio)pent-1-en-3-one => 3-(Methylthio)propanoate. 1,2-Dihydroxy-5-(methylthio)pent-1-en-3-one + Oxygen <=> 3-(Methylthio)propanoate + Formate + CO (R07363, EC 1.13.11.53). Catalysed by 1,2-dihydroxy-3-keto-5-methylthiopentene dioxygenase: 128990244, 128990254.
* L-Homocysteine => L-Methionine. S-Methyl-L-methionine + L-Homocysteine <=> 2 L-Methionine (R11063, EC 2.1.1.10). Catalysed by homocysteine S-methyltransferase: 129000119, 129000179, 129000979, 129000993, 129001692.
* 2-Oxobutanoate <=> (S)-2-Aminobutanoate. (S)-2-Aminobutanoate + 2-Oxoglutarate <=> 2-Oxobutanoate + L-Glutamate (R10991, EC 2.6.1.42). Catalysed by branched-chain amino acid aminotransferase: 128985524, 128986344, 128987312.
* (S)-2-Aminobutanoate => gamma-L-Glutamyl-L-2-aminobutyrate. ATP + L-Glutamate + (S)-2-Aminobutanoate <=> ADP + Orthophosphate + gamma-L-Glutamyl-L-2-aminobutyrate (R10993, EC 6.3.2.2). Catalysed by glutamate---cysteine ligase catalytic subunit: Gclc (128992455); glutamate---cysteine ligase regulatory subunit: Gclm (128994400).
* gamma-L-Glutamyl-L-2-aminobutyrate => Ophthalmate. ATP + gamma-L-Glutamyl-L-2-aminobutyrate + Glycine <=> ADP + Orthophosphate + Ophthalmate (R10994, EC 6.3.2.3). Catalysed by glutathione synthase: 128994250, 128994858, 128995491.
* 2-Oxobutanoate <=> (S)-2-Aminobutanoate. L-Alanine + 2-Oxobutanoate <=> Pyruvate + (S)-2-Aminobutanoate (R10992, EC 2.6.1.44). Catalysed by alanine-glyoxylate transaminase / (R)-3-amino-2-methylpropionate-pyruvate transaminase: 129004308.
* L-Cysteine <=> Pyruvate. L-Cysteine + H2O <=> Hydrogen sulfide + Pyruvate + Ammonia (R00782, EC 4.4.1.1, 4.4.1.13). Catalysed by kynurenine---oxoglutarate transaminase / cysteine-S-conjugate beta-lyase / glutamine---phenylpyruvate transaminase: Kyat; cystathionine gamma-lyase: 128995420, 129005454.
* L-Cysteine => 3-Sulfino-L-alanine. L-Cysteine + Oxygen <=> 3-Sulfino-L-alanine (R00893, EC 1.13.11.20). Catalysed by cysteine dioxygenase: 128998769.
* 3-Sulfino-L-alanine => 3-Sulfinylpyruvate. 3-Sulfino-L-alanine + 2-Oxoglutarate <=> 3-Sulfinylpyruvate + L-Glutamate (R02619, EC 2.6.1.1). Catalysed by aspartate aminotransferase, cytoplasmic: Got1 (128985025); aspartate aminotransferase, mitochondrial: Got2 (129000794).
* Mercaptopyruvate => 3-Mercaptolactate. 3-Mercaptolactate + NAD+ <=> Mercaptopyruvate + NADH + H+ (R03104, EC 1.1.1.27). Catalysed by L-lactate dehydrogenase: 128994173.
* L-Cysteine <=> Mercaptopyruvate. L-Cysteine + 2-Oxoglutarate <=> Mercaptopyruvate + Glutamate (R00896, EC 2.6.1.1). Catalysed by aspartate aminotransferase, cytoplasmic: Got1; aspartate aminotransferase, mitochondrial: Got2.
* L-Cysteate <=> 3-Sulfopyruvate. L-Cysteate + 2-Oxoglutarate <=> 3-Sulfopyruvate + L-Glutamate (R02433, EC 2.6.1.1). Catalysed by aspartate aminotransferase, cytoplasmic: Got1; aspartate aminotransferase, mitochondrial: Got2.
* L-Cystine => Thiocysteine. L-Cystine + H2O <=> Pyruvate + Ammonia + Thiocysteine (R02408, EC 4.4.1.1, 4.4.1.13). Catalysed by kynurenine---oxoglutarate transaminase / cysteine-S-conjugate beta-lyase / glutamine---phenylpyruvate transaminase: Kyat; cystathionine gamma-lyase: 128995420, 129005454.
* O-Phospho-L-serine <=> 3-Phosphonooxypyruvate. O-Phospho-L-serine + 2-Oxoglutarate <=> 3-Phosphonooxypyruvate + L-Glutamate (R04173, EC 2.6.1.52). Catalysed by phosphoserine aminotransferase: 129002865, 129004005, 129004006.
* 3-Phosphonooxypyruvate <=> 3-Phospho-D-glycerate. 3-Phospho-D-glycerate + NAD+ <=> 3-Phosphonooxypyruvate + NADH + H+ (R01513, EC 1.1.1.95). Catalysed by D-3-phosphoglycerate dehydrogenase / 2-oxoglutarate reductase: 128983279, 128991112.
* (2R)-3-Sulfolactate <=> 3-Sulfopyruvate. (2R)-3-Sulfolactate + NAD+ <=> 3-Sulfopyruvate + NADH + H+ (R07136, EC 1.1.1.37). Catalysed by malate dehydrogenase: 128987360, 128987700; malate dehydrogenase: 128998346, 128998390.

Compounds on the reference map, across all species:
S-Adenosyl-L-methionine; S-Adenosyl-L-homocysteine; Pyruvate; L-Alanine; L-Aspartate; Glutathione; Sulfate; L-Serine; L-Methionine; Sulfite; L-Cysteine; 2-Oxobutanoate; L-Homocysteine; 5'-Methylthioadenosine; 3-Phospho-D-glycerate; L-Homoserine; Hydrogen sulfide; Methanethiol; L-Aspartate 4-semialdehyde; L-Cystine; L-Cysteate; 3-Sulfino-L-alanine; D-Cysteine; Mercaptopyruvate; O-Acetyl-L-serine; O-Phospho-L-serine; O-Acetyl-L-homoserine; O-Succinyl-L-homoserine; S-Adenosylmethioninamine; 4-Methylthio-2-oxobutanoic acid; 1-Aminocyclopropane-1-carboxylate; L-Homocystine; Thiocysteine; Dehydroalanine; L-Cystathionine; (S)-2-Aminobutanoate; L-Methionine S-oxide; 4-Phospho-L-aspartate; 5-Methylthio-D-ribose; N-Formylmethionine; 3-Phosphonooxypyruvate; S-Inosyl-L-homocysteine; S-Ribosyl-L-homocysteine; S-Methyl-5-thio-D-ribose 1-phosphate; S-Methyl-5-thio-D-ribulose 1-phosphate; Nicotianamine; Aminoacyl-L-methionine; S-Glutathionyl-L-cysteine; 3-Sulfinylpyruvate; 3-Sulfopyruvate; 3-Mercaptolactate; S-Sulfo-L-cysteine; Ethylene; 3-(Methylthio)propanoate; Sulfur dioxide; 1-Deoxy-D-xylulose 5-phosphate; HSO3-; (S)-3-Sulfolactate; (2R)-3-Sulfolactate; 1,2-Dihydroxy-5-(methylthio)pent-1-en-3-one; 2,3-Diketo-5-methylthiopentyl-1-phosphate; 2-Hydroxy-3-keto-5-methylthiopentenyl-1-phosphate; N-Acyl-L-homoserine lactone; 5'-S-Methyl-5'-thioinosine; gamma-L-Glutamyl-L-2-aminobutyrate; Ophthalmate; S-Methyl-1-thio-D-xylulose 5-phosphate

The pathway described above: Cysteine and methionine metabolism - Macrosteles quadrilineatus (aster leafhopper)
KEGG pathway mqu00270
Class: Metabolism > Amino acid metabolism

Cysteine and methionine are sulfur-containing amino acids. Cysteine is synthesized from serine through different pathways in different organism groups. In bacteria and plants, cysteine is converted from serine (via acetylserine) by transfer of hydrogen sulfide. In animals, methionine-derived homocysteine is used as sulfur source and its condensation product with serine (cystathionine) is converted to cysteine. Cysteine is metabolized to pyruvate in multiple routes. Methionine is an essential amino acid, which animals cannot synthesize. In bacteria and plants, methionine is synthesized from aspartate. S-Adenosylmethionine (SAM), synthesized from methionine and ATP, is a methyl group donor in many important transfer reactions including DNA methylation for regulation of gene expression. SAM may also be used to regenerate methionine in the methionine salvage pathway.

Modules complete in this genome:
* Methionine degradation (M00035)
* Cysteine biosynthesis, homocysteine + serine => cysteine (M00338)

Related pathways:
* Glycolysis / Gluconeogenesis; Alanine, aspartate and glutamate metabolism; Glycine, serine and threonine metabolism; Valine, leucine and isoleucine biosynthesis; Taurine and hypotaurine metabolism; Glutathione metabolism; Pyruvate metabolism; Propanoate metabolism; Pantothenate and CoA biosynthesis; Terpenoid backbone biosynthesis; Sulfur metabolism
